One subsystem of Path2Models BMID000000140399, a genome-scale metabolic model of Toxoplasma gondii ME49: 2 reactions and 1 gene.
The model assigns no subsystems; reactions are grouped by the KEGG pathway of their KEGG reaction, so a group may be only a fragment of its pathway. Arrows are two-way because the pipeline did not curate directions.

- 2-oxoglutarate + L-tyrosine zwitterion <=> 3-(4-hydroxyphenyl)pyruvate + L-glutamate in the intracellular. L-tyrosine:2-oxoglutarate aminotransferase (EC 2.6.1.1, 2.6.1.5, 2.6.1.57, 2.6.1.9), encoded by TGME49_248600. KEGG R00734.
- prephenate + NAD(+) <=> NADH(2-) + CO(2) + 3-(4-hydroxyphenyl)pyruvate in the intracellular. Prephenate:NAD+ oxidoreductase(decarboxylating) (EC 1.3.1.12, 1.3.1.43, 1.3.1.52), no gene assigned. KEGG R01728.

Subsystem: Novobiocin biosynthesis